Organism: Manihot esculenta
Source: MapMan bin assignment (MapMan store resource 540)

Genes assigned to this bin (2):
- LOC110602987 (magnesium-chelatase subunit ChlI, chloroplastic)
- LOC110605110 (magnesium-chelatase subunit ChlI, chloroplastic)

MapMan bin: Coenzyme metabolism > chlorophyll metabolism > chlorophyll biosynthesis > magnesium-chelatase complex > component CHLI
Identifier: 7.13.1.1.3
Parent bin: Coenzyme metabolism > chlorophyll metabolism > chlorophyll biosynthesis > magnesium-chelatase complex
